# TGF-beta signaling pathway - Loa loa (eye worm)
KEGG pathway loa04350
Organism: Loa loa (eye worm) (Eukaryotes > Animals > other Ecdysozoa > Nematodes)
Derived from the reference map by orthology, which does not show that the pathway is active here.
Class: Environmental Information Processing > Signal transduction

The transforming growth factor-beta (TGF-beta) family members, which include TGF-betas, activins and bone morphogenetic proteins (BMPs), are structurally related secreted cytokines found in species ranging from worms and insects to mammals. A wide spectrum of cellular functions such as proliferation, apoptosis, differentiation and migration are regulated by TGF-beta family members. TGF-beta family member binds to the Type II receptor and recruits Type I, whereby Type II receptor phosphorylates and activates Type I. The Type I receptor, in turn, phosphorylates receptor-activated Smads ( R-Smads: Smad1, Smad2, Smad3, Smad5, and Smad8). Once phosphorylated, R-Smads associate with the co-mediator Smad, Smad4, and the heteromeric complex then translocates into the nucleus. In the nucleus, Smad complexes activate specific genes through cooperative interactions with other DNA-binding and coactivator (or co-repressor) proteins.

Interactions and regulation (reference wiring, genes placed by orthology):
  LOAG_01966 [BMP4] activates LOAG_06082 [BMPR1B].
  LOAG_06082 [BMPR1B] activates LOAG_01471 [SMAD1]/LOAG_07723 [SMAD1] by phosphorylation.
  LOAG_13231 [RGMA] binds LOAG_06082 [BMPR1B].
  LOAG_01471 [SMAD1]/LOAG_07723 [SMAD1] activates LOAG_05337 [SMAD4]/LOAG_08923 [SMAD4].
  LOAG_16363 [GREM] inhibits LOAG_01966 [BMP4].
  LOAG_08585 [ERK] inhibits LOAG_01471 [SMAD1]/LOAG_07723 [SMAD1] and LOAG_07582 [SMAD3].
  LOAG_07582 [SMAD3] activates LOAG_05337 [SMAD4]/LOAG_08923 [SMAD4].
  LOAG_11579 [TMEM53] inhibits LOAG_01471 [SMAD1]/LOAG_07723 [SMAD1].
  LOAG_06055 [LEMD3] inhibits LOAG_01471 [SMAD1]/LOAG_07723 [SMAD1] and LOAG_07582 [SMAD3].
  LOAG_09357 [TGFBR1] activates LOAG_07582 [SMAD3] by phosphorylation.
  LOAG_18580 [MADHIP] dissociates from LOAG_07582 [SMAD3].
  The complex of LOAG_05337 [SMAD4]/LOAG_08923 [SMAD4] + LOAG_07582 [SMAD3] activates the complex of LOAG_06157 [TFDP1] + LOAG_00035 [E2F4_5].
  The complex of LOAG_02338 [SKP1]/LOAG_17244 [SKP1] + LOAG_03239 [RBX1] inhibits LOAG_07582 [SMAD3].
  LOAG_17090 [SKI] binds the complex of LOAG_00213 [HDAC1_2]/LOAG_05318 [HDAC1_2] + LOAG_02581 [SIN3A].
  The complex of LOAG_17090 [SKI] + LOAG_00213 [HDAC1_2]/LOAG_05318 [HDAC1_2] + LOAG_02581 [SIN3A] inhibits LOAG_05337 [SMAD4]/LOAG_08923 [SMAD4].
  LOAG_00098 [RHOA]/LOAG_03537 [RHOA]/LOAG_03538 [RHOA] activates LOAG_00709 [ROCK1].
  LOAG_00611 [PPP2R1]/LOAG_03638 [PPP2C]/LOAG_08810 [PPP2C] activates LOAG_00559 [RPS6KB] by dephosphorylation.

Genes:
  LOAG_16363: hypothetical protein [K23318]
  LOAG_01966: LjBmp2/4b [K04662]
  LOAG_06082: TKL/STKR/TYPE1 protein kinase [K13578; EC 2.7.11.30]
  LOAG_13231: hypothetical protein [K23096]
  LOAG_09357: TKL/STKR/TYPE1 protein kinase [K04674; EC 2.7.11.30]
  LOAG_00024: TKL/STKR/TYPE2 protein kinase [K13596; EC 2.7.11.30]
  LOAG_01471: MH2 domain-containing protein [K04676]
  LOAG_07723: Smad1 [K04676]
  LOAG_07582: MH2 domain-containing protein [K23605]
  LOAG_05337: MH1 domain-containing protein [K04501]
  LOAG_08923: MH2 domain-containing protein [K04501]
  LOAG_18580: FYVE zinc finger family protein [K04679]
  LOAG_03239: E3 ubiquitin-protein ligase RBX1 [K03868; EC 2.3.2.32]
  LOAG_02338: S-phase kinase-associated protein 1 [K03094]
  LOAG_17244: hypothetical protein [K03094]
  LOAG_08585: CMGC/MAPK/ERK1 protein kinase [K04371; EC 2.7.11.24]
  LOAG_11579: hypothetical protein [K28359]
  LOAG_06055: hypothetical protein [K19410]
  LOAG_00098: Ras-like GTP-binding protein rhoA [K04513]
  LOAG_03537: Ras-like GTP-binding protein rhoA [K04513]
  LOAG_03538: Ras-like GTP-binding protein rhoA [K04513]
  LOAG_00709: AGC/DMPK/ROCK protein kinase [K04514; EC 2.7.11.39]
  LOAG_00611: phosphatase PP2A regulatory subunit [K03456]
  LOAG_03638: serine/threonine-protein phosphatase 2A catalytic subunit alpha isoform [K04382; EC 3.1.3.16]
  LOAG_08810: serine/threonine-protein phosphatase PP2A [K04382; EC 3.1.3.16]
  LOAG_00559: AGC/RSK/P70 protein kinase [K04688; EC 2.7.11.1]
  LOAG_18798: retinoblastoma-associated protein
  LOAG_00035: transcription factor E2F-4 [K04682]
  LOAG_06157: hypothetical protein [K04683]
  LOAG_18068: TAZ zinc finger family protein [K04498; EC 2.3.1.48]
  LOAG_17090: hypothetical protein [K26503]
  LOAG_02581: hypothetical protein [K11644]
  LOAG_00213: hypothetical protein [K06067; EC 3.5.1.98]
  LOAG_05318: histone deacetylase 1 [K06067; EC 3.5.1.98]
